Protein lipoylation via exogenous pathway in Enterococcus ureasiticus

Class: Protein modification. Proteins placed by automatic annotation (unreviewed entries).

Sub-pathway: protein N(6)-(lipoyl)lysine from lipoate
Step 1 of 2: lipoate--protein ligase (EC 6.3.1.20). Genes: BCR21_07065 (A0A1E5GIB9), BCR21_05215 (A0A1E5GQ76)
  L-lysyl-[lipoyl-carrier protein] + (R)-lipoate + ATP = N(6)-[(R)-lipoyl]-L-lysyl-[lipoyl-carrier protein] + AMP + diphosphate + H(+) [RHEA:49288]
Step 2 of 2: lipoyl amidotransferase (EC 2.3.1.200). Genes: lipL (BCR21_01630, A0A1E5GM02)
  N(6)-[(R)-lipoyl]-L-lysyl-[glycine-cleavage complex H protein] + L-lysyl-[lipoyl-carrier protein] = L-lysyl-[glycine-cleavage complex H protein] + N(6)-[(R)-lipoyl]-L-lysyl-[lipoyl-carrier protein] [RHEA:16413]
